DTTP biosynthesis in Pseudomyxococcus hansupus

Class: Pyrimidine metabolism. Proteins placed by automatic annotation (unreviewed entries).

Member: thymidylate synthase (EC 2.1.1.45). Genes: thyA (A176_000953, A0A0H4WKZ3)
  dUMP + (6R)-5,10-methylene-5,6,7,8-tetrahydrofolate = 7,8-dihydrofolate + dTMP [RHEA:12104]
